Lysine degradation in Psychrobacter glaciei
Subsystem of Psychrobacter_glaciei_S33_bc28_testmultiplegenomes (TheMEMOLab/SalmonMicrobialGenomeAtlas_SMGA), a genome-scale metabolic model of Psychrobacter glaciei. It holds 6 reactions and 6 genes.
The model file names no subsystems; reactions are grouped by the subsystem or pathway that their identifiers have in BiGG, VMH, KEGG or MetaCyc, so a group may be only a fragment of its pathway.

reaction | equation | compartment | EC | gene rule | PMID
L lysine NADPH oxygen oxidoreductase 6 hydroxylating | O2 + NADPH + L-Lysine => H2O + NADP+ + N6-Hydroxy-L-lysine | cytosol | 1.14.13.59 | Psychrobacter_glaciei_S33_bc28__testmultiplegenomes.RAST.CDS.358 | -
Acetyl CoA N6 hydroxy L lysine 6 acetyltransferase | Acetyl-CoA + N6-Hydroxy-L-lysine => CoA + N6-Acetyl-N6-hydroxylysine | cytosol | 2.3.1.102 | Psychrobacter_glaciei_S33_bc28__testmultiplegenomes.RAST.CDS.359 | -
L Lysine 2 3 aminomutase | L-Lysine <=> (3S)-3,6-Diaminohexanoate | cytosol | 5.4.3.2 | Psychrobacter_glaciei_S33_bc28__testmultiplegenomes.RAST.CDS.1143 | -
L Pipecolate oxygen 1 6 oxidoreductase | O2 + L-pipecolic acid; piperidine-2-carboxylic acid => H+ + Hydrogen peroxide + 2,3,4,5-Tetrahydropyridine-2-carboxylate | cytosol | 1.5.3.7 | Psychrobacter_glaciei_S33_bc28__testmultiplegenomes.RAST.CDS.724 | -
5 Aminopentanamide amidohydrolase | H2O + 5-Aminopentanamide => Ammonium + 5-Aminopentanoate | cytosol | 3.5.1.30 | Psychrobacter_glaciei_S33_bc28__testmultiplegenomes.RAST.CDS.339 or Psychrobacter_glaciei_S33_bc28__testmultiplegenomes.RAST.CDS.2848 | -
R04175 | 6-Amino-2-oxohexanoate => H2O + H+ + Delta1-Piperideine-2-carboxylate | cytosol | - | unknown gene | -

Genes: Psychrobacter_glaciei_S33_bc28__testmultiplegenomes.RAST.CDS.358, Psychrobacter_glaciei_S33_bc28__testmultiplegenomes.RAST.CDS.1143, Psychrobacter_glaciei_S33_bc28__testmultiplegenomes.RAST.CDS.724, Psychrobacter_glaciei_S33_bc28__testmultiplegenomes.RAST.CDS.339, Psychrobacter_glaciei_S33_bc28__testmultiplegenomes.RAST.CDS.2848, Psychrobacter_glaciei_S33_bc28__testmultiplegenomes.RAST.CDS.359